MapMan bin: Carbohydrate metabolism > starch metabolism > biosynthesis > ADP-glucose pyrophosphorylase
Species: Citrus clementina
Database: MapMan bin assignment (PLAZA 5.0)
Identifier: 3.2.2.3
Parent bin: Carbohydrate metabolism > starch metabolism > biosynthesis

Genes assigned to this bin (6):
LOC18051626 LOC18035119 LOC18048777 LOC18031960 LOC18042441 LOC18046960
